Organism: Acinetobacter bouvetii DSM 14964 = CIP 107468. Proteins placed by automatic annotation (unreviewed entries).

Member: UDP-N-acetylglucosamine diphosphorylase (EC 2.7.7.23); glucosamine-1-phosphate N-acetyltransferase (EC 2.3.1.157). Genes: glmU (F941_02656, N9DMX8)
  N-acetyl-alpha-D-glucosamine 1-phosphate + UTP + H(+) = UDP-N-acetyl-alpha-D-glucosamine + diphosphate [RHEA:13509]
  alpha-D-glucosamine 1-phosphate + acetyl-CoA = N-acetyl-alpha-D-glucosamine 1-phosphate + CoA + H(+) [RHEA:13725]
Member: UDP-3-O-(3-hydroxymyristoyl)glucosamine N-acyltransferase (EC 2.3.1.191). Genes: lpxD (F941_01795, N9DK48)
  a UDP-3-O-[(3R)-3-hydroxyacyl]-alpha-D-glucosamine + a (3R)-hydroxyacyl-[ACP] = a UDP-2-N,3-O-bis[(3R)-3-hydroxyacyl]-alpha-D-glucosamine + holo-[ACP] + H(+) [RHEA:53836]
Member: lipid-A-disaccharide synthase (EC 2.4.1.182). Genes: lpxB (F941_01429, N9DJ58)
  a lipid X + a UDP-2-N,3-O-bis[(3R)-3-hydroxyacyl]-alpha-D-glucosamine = a lipid A disaccharide + UDP + H(+) [RHEA:67828]

Pathway: LPS lipid A biosynthesis (bacterial outer membrane biogenesis) in Acinetobacter bouvetii DSM 14964 = CIP 107468.
